Thiamine diphosphate biosynthesis in Sporanaerobacter acetigenes DSM 13106

Class: Cofactor biosynthesis. Proteins placed by automatic annotation (unreviewed entries).

Sub-pathway: 4-methyl-5-(2-phosphoethyl)-thiazole from 5-(2-hydroxyethyl)-4-methylthiazole
Step 1 of 1: hydroxyethylthiazole kinase (EC 2.7.1.50). Genes: thiM (SAMN02745180_01238, A0A1M5WI31)
  5-(2-hydroxyethyl)-4-methylthiazole + ATP = 4-methyl-5-(2-phosphooxyethyl)-thiazole + ADP + H(+) [RHEA:24212]

Sub-pathway: thiamine phosphate from 4-amino-2-methyl-5-diphosphomethylpyrimidine and 4-methyl-5-(2-phosphoethyl)-thiazole
Step 1 of 1: thiamine phosphate synthase (EC 2.5.1.3). Genes: thiE (SAMN02745180_01235, A0A1M5WH59)
  2-[(2R,5Z)-2-carboxy-4-methylthiazol-5(2H)-ylidene]ethyl phosphate + 4-amino-2-methyl-5-(diphosphooxymethyl)pyrimidine + 2 H(+) = thiamine phosphate + CO2 + diphosphate [RHEA:47844]
  2-(2-carboxy-4-methylthiazol-5-yl)ethyl phosphate + 4-amino-2-methyl-5-(diphosphooxymethyl)pyrimidine + 2 H(+) = thiamine phosphate + CO2 + diphosphate [RHEA:47848]
  4-methyl-5-(2-phosphooxyethyl)-thiazole + 4-amino-2-methyl-5-(diphosphooxymethyl)pyrimidine + H(+) = thiamine phosphate + diphosphate [RHEA:22328]
Step 1 of 1: thiamine phosphate synthase (EC 2.5.1.3). Genes: thiE (SAMN02745180_01787, A0A1M5XPY7)
  2-(2-carboxy-4-methylthiazol-5-yl)ethyl phosphate + 4-amino-2-methyl-5-(diphosphooxymethyl)pyrimidine + 2 H(+) = thiamine phosphate + CO2 + diphosphate [RHEA:47848]
  4-methyl-5-(2-phosphooxyethyl)-thiazole + 4-amino-2-methyl-5-(diphosphooxymethyl)pyrimidine + H(+) = thiamine phosphate + diphosphate [RHEA:22328]
  2-[(2R,5Z)-2-carboxy-4-methylthiazol-5(2H)-ylidene]ethyl phosphate + 4-amino-2-methyl-5-(diphosphooxymethyl)pyrimidine + 2 H(+) = thiamine phosphate + CO2 + diphosphate [RHEA:47844]

Not placed at a step:
Member: tRNA uracil 4-sulfurtransferase (EC 2.8.1.4). Genes: thiI (SAMN02745180_02763, A0A1M5Z5F8)
  [ThiI sulfur-carrier protein]-S-sulfanyl-L-cysteine + a uridine in tRNA + 2 reduced [2Fe-2S]-[ferredoxin] + ATP + H(+) = [ThiI sulfur-carrier protein]-L-cysteine + a 4-thiouridine in tRNA + 2 oxidized [2Fe-2S]-[ferredoxin] + AMP + diphosphate [RHEA:24176]
  [ThiS sulfur-carrier protein]-C-terminal Gly-Gly-AMP + S-sulfanyl-L-cysteinyl-[cysteine desulfurase] + AH2 = [ThiS sulfur-carrier protein]-C-terminal-Gly-aminoethanethioate + L-cysteinyl-[cysteine desulfurase] + A + AMP + 2 H(+) [RHEA:43340]
Member: phosphomethylpyrimidine synthase (EC 4.1.99.17). Genes: thiC (SAMN02745180_01236, A0A1M5WH24)
  5-amino-1-(5-phospho-beta-D-ribosyl)imidazole + S-adenosyl-L-methionine = 4-amino-2-methyl-5-(phosphooxymethyl)pyrimidine + CO + 5'-deoxyadenosine + formate + L-methionine + 3 H(+) [RHEA:24840]
Member: thiazole synthase (EC 2.8.1.10). Genes: thiG (SAMN02745180_01789, A0A1M5XPS3)
  [ThiS sulfur-carrier protein]-C-terminal-Gly-aminoethanethioate + 2-iminoacetate + 1-deoxy-D-xylulose 5-phosphate = [ThiS sulfur-carrier protein]-C-terminal Gly-Gly + 2-[(2R,5Z)-2-carboxy-4-methylthiazol-5(2H)-ylidene]ethyl phosphate + 2 H2O + H(+) [RHEA:26297]
